Cholesterol metabolism in Staphylococcus xylosus ERR2221122
Subsystem of AGORA2 Staphylococcus xylosus ERR2221122, a genome-scale metabolic model of Staphylococcus xylosus ERR2221122, version 2.01. It holds 6 reactions and 5 genes.

reaction | equation | compartment | EC | gene rule | PMID
Dimethylallyltranstransferase | Dimethylallyl diphosphate + Isopentenyl diphosphate => Geranyl diphosphate + Diphosphate | cytosol | 2.5.1.1 | unknown gene and ERR2221122.contigs.RAST.CDS.214 and unknown genes | -
Geranyltranstransferase | Geranyl diphosphate + Isopentenyl diphosphate => Farnesyl diphosphate + Diphosphate | cytosol | 2.5.1.10 | unknown genes and ERR2221122.contigs.RAST.CDS.214 | -
farnesyl-diphosphate:farnesyl-diphosphate farnesyltransferase (4,4-diapophytoene forming) | 2 Farnesyl diphosphate => Dehydrosqualene + 2 Diphosphate | cytosol | - | ERR2221122.contigs.RAST.CDS.927 | -
Farnesyltranstransferase | Farnesyl diphosphate + Isopentenyl diphosphate => 2-trans,6-trans,10-trans-geranylgeranyl diphosphate(3-) + Diphosphate | cytosol | 2.5.1.29 | ERR2221122.contigs.RAST.CDS.2242 or ERR2221122.contigs.RAST.CDS.2240 | -
Farnesyltranstransferase (Trans, Trans, Cis-Geranylgeranyl Diphosphate-Generating) | Farnesyl diphosphate + Isopentenyl diphosphate => Diphosphate + trans,trans,cis-Geranylgeranyl diphosphate | cytosol | 2.5.1.- | ERR2221122.contigs.RAST.CDS.2473 | -
(R)-Mevalonate:NADP+ Oxidoreductase (Coa Acylating) | CoA + (R)-mevalonate + 2 NADP+ <=> 2 H+ + Hydroxymethylglutaryl-CoA + 2 NADPH | cytosol | 1.1.1.34 | - | -

Genes: ERR2221122.contigs.RAST.CDS.214, ERR2221122.contigs.RAST.CDS.927, ERR2221122.contigs.RAST.CDS.2242, ERR2221122.contigs.RAST.CDS.2240, ERR2221122.contigs.RAST.CDS.2473